One subsystem of phaeogem Schizocladia ischiensis, a genome-scale metabolic model of Schizocladia ischiensis: 4 reactions and 23 genes.

1. Acetyl-CoA:acetyl-CoA C-acetyltransferase
   2 acetyl-CoA <-> acetoacetyl-CoA + CoA  (cytosol)
   Genes: (S_ischiensis_contig54_15285_1) or (S_ischiensis_contig54_15215_1) or (S_ischiensis_contig19_4966_1) or (S_ischiensis_contig3_9077_1) or (S_ischiensis_contig23_7149_1) or (S_ischiensis_contig14_3169_1) or (S_ischiensis_contig20_6170_1)

2. 3-hydroxyacyl-CoA dehydrogenase
   (S)-3-hydroxybutanoyl-CoA + NAD+ <-> acetoacetyl-CoA + NADH + H+  (cytosol)
   Genes: (S_ischiensis_contig13_3012_1) or (S_ischiensis_contig16_4060_1) or (S_ischiensis_contig4_12035_1) or (S_ischiensis_contig15_3821_1) or (S_ischiensis_contig19_4966_1) or (S_ischiensis_contig14_3169_1) or (S_ischiensis_contig37_11347_1) or (S_ischiensis_contig15_3853_1) or (S_ischiensis_contig29_8847_1) or (S_ischiensis_contig39_11715_1)

3. L-Glutamate:NAD+ oxidoreductase (deaminating)
   H2O + L-glutamate + NAD+ <-> 2-oxoglutarate + ammonium + NADH + H+  (cytosol)
   Genes: (S_ischiensis_contig15_3867_1) or (S_ischiensis_contig15_3868_1)

4. KETOGLUTREDUCT-RXN
   (R)-2-hydroxyglutarate + NAD+ <-> 2-oxoglutarate + NADH + H+  (cytosol)
   Genes: (S_ischiensis_contig5_14291_1) or (S_ischiensis_contig18_4797_1) or (S_ischiensis_contig50_14698_1) or (S_ischiensis_contig25_7707_1) or (S_ischiensis_contig48_13777_1 and S_ischiensis_contig48_13778_1)

Subsystem: L-glutamate degradation V (via hydroxyglutarate)